Pathway: Galactose metabolism - Brenneria nigrifluens
KEGG pathway bng00052
Organism: Brenneria nigrifluens (Prokaryotes > Bacteria > Enterobacteria > Brenneria)
The steps and any description are KEGG's general ones. This genome's genes are matched to them by orthology.
Class: Metabolism > Carbohydrate metabolism

## Galactose degradation, Leloir pathway, galactose => alpha-D-glucose-1P (module M00632, complete in this genome)
1. D-Galactose <=> alpha-D-Galactose (R10619, EC 5.1.3.3). Catalysed by aldose 1-epimerase: galM (EH206_15390).
2. alpha-D-Galactose => alpha-D-Galactose 1-phosphate. ATP + alpha-D-Galactose <=> ADP + alpha-D-Galactose 1-phosphate (R01092, EC 2.7.1.6). Catalysed by galactokinase: EH206_06375.
3. alpha-D-Galactose 1-phosphate + UDP-glucose <=> UDP-alpha-D-galactose + D-Glucose 1-phosphate. UDP-glucose + alpha-D-Galactose 1-phosphate <=> D-Glucose 1-phosphate + UDP-alpha-D-galactose (R00955, EC 2.7.7.12). Catalysed by UDPglucose--hexose-1-phosphate uridylyltransferase: galT (EH206_06370).
4. UDP-alpha-D-galactose <=> UDP-glucose. UDP-glucose <=> UDP-alpha-D-galactose (R00291, EC 5.1.3.2). Catalysed by UDP-glucose 4-epimerase: galE (EH206_15385).

## Galactonate degradation, De Ley-Doudoroff pathway, galactonate => glycerate-3P (module M00552, complete in this genome)
1. D-Galactonate => 2-Dehydro-3-deoxy-D-galactonate. D-Galactonate <=> 2-Dehydro-3-deoxy-D-galactonate + H2O (R03033, EC 4.2.1.6). Catalysed by galactonate dehydratase: EH206_00120, EH206_07355.
2. 2-Dehydro-3-deoxy-D-galactonate => 2-Dehydro-3-deoxy-6-phospho-D-galactonate. ATP + 2-Dehydro-3-deoxy-D-galactonate <=> ADP + 2-Dehydro-3-deoxy-6-phospho-D-galactonate (R03387, EC 2.7.1.58). Catalysed by 2-dehydro-3-deoxygalactonokinase: EH206_00110.
3. 2-Dehydro-3-deoxy-6-phospho-D-galactonate => D-Glyceraldehyde 3-phosphate. 2-Dehydro-3-deoxy-6-phospho-D-galactonate <=> Pyruvate + D-Glyceraldehyde 3-phosphate (R01064, EC 4.1.2.21). Catalysed by 2-dehydro-3-deoxyphosphogalactonate aldolase: EH206_00115.
4. D-Glyceraldehyde 3-phosphate => 3-Phospho-D-glyceroyl phosphate. D-Glyceraldehyde 3-phosphate + Orthophosphate + NAD+ <=> 3-Phospho-D-glyceroyl phosphate + NADH + H+ (R01061, EC 1.2.1.12). Catalysed by glyceraldehyde 3-phosphate dehydrogenase (phosphorylating): EH206_11345.
5. 3-Phospho-D-glyceroyl phosphate => 3-Phospho-D-glycerate. ATP + 3-Phospho-D-glycerate <=> ADP + 3-Phospho-D-glyceroyl phosphate (R01512, EC 2.7.2.3). Catalysed by phosphoglycerate kinase: EH206_03015.

## Further reactions
- D-Tagatose 6-phosphate <=> D-Tagatose 1,6-bisphosphate. D-Tagatose 6-phosphate + ATP <=> D-Tagatose 1,6-bisphosphate + ADP (R03236, EC 2.7.1.11). Catalysed by 6-phosphofructokinase 1: pfkA (EH206_21520); 6-phosphofructokinase 2: EH206_18405.
- D-Tagatose 6-phosphate <=> D-Tagatose 1,6-bisphosphate. CTP + D-Tagatose 6-phosphate <=> CDP + D-Tagatose 1,6-bisphosphate (R03237, EC 2.7.1.11). Catalysed by 6-phosphofructokinase 1: pfkA; 6-phosphofructokinase 2: EH206_18405.
- D-Tagatose 6-phosphate <=> D-Tagatose 1,6-bisphosphate. UTP + D-Tagatose 6-phosphate <=> UDP + D-Tagatose 1,6-bisphosphate (R03238, EC 2.7.1.11). Catalysed by 6-phosphofructokinase 1: pfkA; 6-phosphofructokinase 2: EH206_18405.
- D-Tagatose 6-phosphate <=> D-Tagatose 1,6-bisphosphate. ITP + D-Tagatose 6-phosphate <=> IDP + D-Tagatose 1,6-bisphosphate (R03239, EC 2.7.1.11). Catalysed by 6-phosphofructokinase 1: pfkA; 6-phosphofructokinase 2: EH206_18405.
- Galactitol => Galactitol 1-phosphate. Galactitol + Protein N(pi)-phospho-L-histidine <=> Galactitol 1-phosphate + Protein histidine (R05570, EC 2.7.1.200). Catalysed by galactitol PTS system EIIC component: EH206_20500.
- alpha-D-Glucose <=> alpha-D-Glucose 6-phosphate. ATP + alpha-D-Glucose <=> ADP + alpha-D-Glucose 6-phosphate (R01786, EC 2.7.1.2). Catalysed by glucokinase: EH206_00280.
- alpha-D-Galactosyl-(1->3)-1D-myo-inositol <=> D-Galactose + myo-Inositol. alpha-D-Galactosyl-(1->3)-1D-myo-inositol + H2O <=> myo-Inositol + D-Galactose (R01194, EC 3.2.1.22). Catalysed by alpha-galactosidase: EH206_09325.
- Raffinose => Sucrose. Raffinose + H2O <=> D-Galactose + Sucrose (R01103, EC 3.2.1.22). Catalysed by alpha-galactosidase: EH206_09325.
- Sucrose => D-Glucose + D-Fructose. Sucrose + H2O <=> D-Fructose + D-Glucose (R00801, EC 3.2.1.10, 3.2.1.20, 3.2.1.26). Catalysed by oligo-1,6-glucosidase: EH206_08595; alpha-glucosidase: EH206_12680; beta-fructofuranosidase: EH206_20265.
- Raffinose => Melibiose. Raffinose + H2O <=> Melibiose + D-Fructose (R02410, EC 3.2.1.26). Catalysed by beta-fructofuranosidase: EH206_20265.
- Melibiose => D-Galactose + D-Glucose. Melibiose + H2O <=> D-Galactose + D-Glucose (R01101, EC 3.2.1.22). Catalysed by alpha-galactosidase: EH206_09325.
- Stachyose => D-Galactose + Raffinose. Stachyose + H2O <=> Raffinose + D-Galactose (R03634, EC 3.2.1.22). Catalysed by alpha-galactosidase: EH206_09325.
- Stachyose => D-Gal alpha 1->6D-Gal alpha 1->6D-Glucose. Stachyose + H2O <=> D-Gal alpha 1->6D-Gal alpha 1->6D-Glucose + D-Fructose (R03635, EC 3.2.1.26). Catalysed by beta-fructofuranosidase: EH206_20265.
- D-Gal alpha 1->6D-Gal alpha 1->6D-Glucose => Melibiose + D-Galactose. D-Gal alpha 1->6D-Gal alpha 1->6D-Glucose + H2O <=> D-Galactose + Melibiose (R05549, EC 3.2.1.22). Catalysed by alpha-galactosidase: EH206_09325.
- D-Glucose 1-phosphate <=> UDP-glucose. UTP + D-Glucose 1-phosphate <=> Diphosphate + UDP-glucose (R00289, EC 2.7.7.9). Catalysed by UTP--glucose-1-phosphate uridylyltransferase: EH206_15165, galU (EH206_11265).
- D-Glucose 1-phosphate <=> alpha-D-Glucose 6-phosphate (R00959, EC 5.4.2.2). Catalysed by phosphoglucomutase: EH206_15610.
- 3-beta-D-Galactosyl-sn-glycerol <=> Glycerol + D-Galactose. 3-beta-D-Galactosyl-sn-glycerol + H2O <=> D-Galactose + Glycerol (R01104, EC 3.2.1.22). Catalysed by alpha-galactosidase: EH206_09325.
- Epimelibiose <=> D-Mannose + D-Galactose. Epimelibiose + H2O <=> D-Mannose + D-Galactose (R01329, EC 3.2.1.22). Catalysed by alpha-galactosidase: EH206_09325.
- Melibiitol <=> D-Sorbitol + D-Galactose. Melibiitol + H2O <=> D-Sorbitol + D-Galactose (R02926, EC 3.2.1.22). Catalysed by alpha-galactosidase: EH206_09325.

## Modules complete in this genome
- Galactonate degradation, De Ley-Doudoroff pathway, galactonate => glycerate-3P (M00552)
- Galactose degradation, Leloir pathway, galactose => alpha-D-glucose-1P (M00632)
- UDP-Gal biosynthesis, Gal => UDP-Gal (M00554)
